Acarbose and validamycin biosynthesis - Desulfobulbus oligotrophicus
KEGG pathway dog00525
Organism: Desulfobulbus oligotrophicus (Prokaryotes > Bacteria > Thermodesulfobacteriota > Desulfobulbus)
The steps and any description are KEGG's general ones. This genome's genes are matched to them by orthology.
Class: Metabolism > Biosynthesis of other secondary metabolites

Reactions
* D-Glucose 1-phosphate => dTDP-glucose. dTTP + D-Glucose 1-phosphate <=> Diphosphate + dTDP-glucose (R02328, EC 2.7.7.24). Catalysed by glucose-1-phosphate thymidylyltransferase: rfbA (HP555_04680).
* dTDP-glucose => dTDP-4-oxo-6-deoxy-D-glucose. dTDP-glucose <=> dTDP-4-oxo-6-deoxy-D-glucose + H2O (R06513, EC 4.2.1.46). Catalysed by dTDP-glucose 4,6-dehydratase: rfbB (HP555_04670).
